D-ribose degradation in Frondihabitans australicus

Class: Carbohydrate metabolism. Proteins placed by automatic annotation (unreviewed entries).

Sub-pathway: D-ribose 5-phosphate from beta-D-ribopyranose
Step 2 of 2: ribokinase (EC 2.7.1.15). Genes: rbsK (C8E83_0260, A0A495IBZ1), rbsK (C8E83_2812, A0A495II60), rbsK (C8E83_3034, A0A495IIK8)
  D-ribose + ATP = D-ribose 5-phosphate + ADP + H(+) [RHEA:13697]
